Pathway: Arrhythmogenic right ventricular cardiomyopathy - Carlito syrichta (Philippine tarsier)
KEGG pathway csyr05412
Organism: Carlito syrichta (Philippine tarsier) (Eukaryotes > Animals > Mammals > Primates)
Genes are placed on KEGG's reference pathway by orthology. The organism may not use every step.
Class: Human Diseases > Cardiovascular disease

## Interactions and regulation (reference wiring, genes placed by orthology)
  Key: -> activation, -| inhibition, => induced expression, =| repressed expression, --- binding, -+- dissociation, ..> indirect effect, -/- lost interaction, ... state change.
  LAMA1/103267277 [LAMA1_2] --- DAG1
  DAG1 --- DAG1
  SSPN --- the complex of SGCD + SGCG/SGCZ + SGCB + SGCA/SGCE
  the complex of SGCD + SGCG/SGCZ + SGCB + SGCA/SGCE --- DAG1
  CAV3 --- 103250172 [NOS1]
  103250172 [NOS1] --- the complex of SNTA1/103260223 [SNTB] + DTNA
  Calcium cation -> RYR2
  CDH2 --- CDH2
  CTNNB1 -> TCF7 group (TCF7, TCF7L2, LEF1, 103266761 [TCF7L1])
  JUP -> TCF7 group
  DSC2 -/- DSC2
  DSG2 -/- DSG2
  DSC2 -/- DSG2
  103272272 [GJA1] --- 103272272 [GJA1]
  DSG2 -/- DSC2

## Genes
  CTNNB1 (103258755): catenin beta-1 isoform X1 [K02105]
  TCF7 (103268315): transcription factor 7 isoform X4 [K02620]
  103266761: transcription factor 7-like 1 [K04490]
  TCF7L2 (103256089): transcription factor 7-like 2 isoform X3 [K04491]
  LEF1 (103252452): lymphoid enhancer-binding factor 1 isoform X2 [K04492]
  CACNA1C (103259018): voltage-dependent L-type calcium channel subunit alpha-1C [K04850]
  CACNA1D (103257199): voltage-dependent L-type calcium channel subunit alpha-1D isoform X1 [K04851]
  CACNA1F (103277252): voltage-dependent L-type calcium channel subunit alpha-1F isoform X1 [K04853]
  CACNA1S (103269543): voltage-dependent L-type calcium channel subunit alpha-1S isoform X1 [K04857]
  CACNA2D1 (103249923): voltage-dependent calcium channel subunit alpha-2/delta-1 [K04858]
  CACNA2D2 (103255450): voltage-dependent calcium channel subunit alpha-2/delta-2 isoform X1 [K04859]
  103269223: voltage-dependent L-type calcium channel subunit beta-1 [K04862]
  CACNB2 (103257552): voltage-dependent L-type calcium channel subunit beta-2 isoform X1 [K04863]
  CACNB3 (103273461): voltage-dependent L-type calcium channel subunit beta-3 isoform X1 [K04864]
  CACNB4 (103273638): voltage-dependent L-type calcium channel subunit beta-4 isoform X1 [K04865]
  CACNG1 (103254510): voltage-dependent calcium channel gamma-1 subunit [K04866]
  CACNG2 (103258624): voltage-dependent calcium channel gamma-2 subunit [K04867]
  CACNG3 (103251459): voltage-dependent calcium channel gamma-3 subunit [K04868]
  CACNG4 (103254513): voltage-dependent calcium channel gamma-4 subunit [K04869]
  103254512: voltage-dependent calcium channel gamma-5 subunit [K04870]
  103269993: voltage-dependent calcium channel gamma-5 subunit [K04870]
  CACNG6 (103276476): voltage-dependent calcium channel gamma-6 subunit [K04871]
  CACNG7 (103276478): voltage-dependent calcium channel gamma-7 subunit [K04872]
  RYR2 (103261654): ryanodine receptor 2 [K04962]
  LAMA1 (103253595): laminin subunit alpha-1 [K05637]
  103267277: laminin, alpha 1/2 [K05637]
  CTNNA1 (103258758): catenin alpha-1 isoform X4 [K05691]
  ACTG1 (103250241): actin, cytoplasmic 2 [K05692]
  103252825: actin, cytoplasmic 2 [K05692]
  103258260: actin-like isoform X1 [K05692]
  103263822: actin, cytoplasmic 1-like isoform X1 [K05692]
  ITGB1 (103267282): integrin beta-1 isoform X2 [K05719]
  103253083: sodium/calcium exchanger 3-like [K05849]
  103254394: LOW QUALITY PROTEIN: sodium/calcium exchanger 3-like [K05849]
  SLC8A1 (103273824): sodium/calcium exchanger 1 [K05849]
  ATP2A1 (103252089): sarcoplasmic/endoplasmic reticulum calcium ATPase 1 isoform X1 [K05853; EC 7.2.2.10]
  ATP2A3 (103263064): sarcoplasmic/endoplasmic reticulum calcium ATPase 3 isoform X1 [K05853; EC 7.2.2.10]
  ATP2A2 (103273725): sarcoplasmic/endoplasmic reticulum calcium ATPase 2 [K05853; EC 7.2.2.10]
  DAG1 (103265508): dystroglycan isoform X1 [K06265]
  ITGA2B (103272352): integrin alpha-IIb [K06476]
  ITGA1 (103272898): integrin alpha-1 [K06480]
  ITGA2 (103272895): LOW QUALITY PROTEIN: integrin alpha-2 [K06481]
  103276493: integrin alpha-3-like [K06482]
  ITGA4 (103273427): integrin alpha-4 [K06483]
  ITGA5 (103256307): integrin alpha-5 [K06484]
  ITGA6 (103273336): integrin alpha-6 isoform X2 [K06485]
  ITGAV (103268155): integrin alpha-V [K06487]
  ITGB4 (103252761): integrin beta-4 [K06525]
  ITGA7 (103255294): integrin alpha-7 [K06583]
  ITGA8 (103264529): integrin alpha-8 [K06584]
  103256188: integrin alpha 9 [K06585]
  ITGA9 (103263605): integrin alpha-9 [K06585]
  ITGA10 (103268448): integrin alpha-10 isoform X1 [K06586]
  ITGA11 (103252907): integrin alpha-11 [K06587]
  ITGB5 (103275476): integrin beta-5 [K06588]
  ITGB6 (103261773): integrin beta-6 isoform X1 [K06589]
  ITGB7 (103274618): integrin beta-7 [K06590]
  ITGB8 (103270895): integrin beta-8 [K06591]
  CDH2 (103274113): cadherin-2 isoform X1 [K06736]
  103272272: gap junction alpha-1 protein [K07372]
  DSG2 (103275968): desmoglein 2 [K07597]
  DSC2 (103275973): desmocollin-2 isoform X1 [K07601]
  JUP (103274489): junction plakoglobin isoform X1 [K10056]
  DSP (103270068): desmoplakin isoform X1 [K10381]
  SGCD (103250275): delta-sarcoglycan [K12563]
  SGCG (103276297): gamma-sarcoglycan [K12564]
  SGCA (103267667): alpha-sarcoglycan [K12565]
  SGCB (103259014): beta-sarcoglycan [K12566]
  EMD (103250384): emerin [K12569]
  LMNA (103263292): lamin [K12641]
  PKP2 (103276331): plakophilin 2 [K12642]
  CAV3 (103256199): caveolin 3 [K12959]
  103250172: nitric oxide synthase, brain [K13240; EC 1.14.13.39]
  ACTN2 (103251346): alpha-actinin-2 [K21073]
  ACTN3 (103251490): alpha-actinin-3 isoform X1 [K21073]
  SSPN (103252524): sarcospan [K22194]
  SNTA1 (103258650): alpha-syntrophin [K24063]
  103260223: beta-syntrophin [K24064]
  DTNA (103252769): dystrobrevin alpha [K26998]
  SGCE (103271380): epsilon-sarcoglycan [K27061]
  SGCZ (103274587): zeta-sarcoglycan [K27062]
